Protein translocation > peroxisome > PEX19 insertion system > membrane anchor component PEX3
Chara braunii, MapMan bin assignment (PLAZA 5.0)

Identifier: 23.4.2.2
Parent bin: Protein translocation > peroxisome > PEX19 insertion system

Genes assigned to this bin (1):
- CBR_g38112
